AGORA2 Lactobacillus gasseri ERR1203930: Fatty acid oxidation
Organism: Lactobacillus gasseri ERR1203930
9 reactions and 1 gene.
Reactions are grouped by the subsystem they have in other AGORA2 strains.

1. acetyl-CoA C-acyltransferase (butanoyl-CoA) (r), EC 2.3.1.16
   Acetyl-CoA + Butanoyl-CoA ⇌ 3-Oxohexanoyl-CoA + CoA  (cytoplasm)
   Genes: ERR1203930.contigs.RAST.CDS.888 or ERR1203930.contigs.RAST.CDS.888

2. acetyl-CoA C-acyltransferase (hexanoyl-CoA) (r), EC 2.3.1.16
   Acetyl-CoA + Hexanoyl-CoA (n-C6:0CoA) ⇌ 3-Oxooctanoyl-CoA + CoA  (cytoplasm)
   Genes: ERR1203930.contigs.RAST.CDS.888

3. acetyl-CoA C-acyltransferase (octanoyl-CoA) (r), EC 2.3.1.16
   Acetyl-CoA + Octanoyl-CoA (n-C8:0CoA) ⇌ 3-Oxodecanoyl-CoA + CoA  (cytoplasm)
   Genes: ERR1203930.contigs.RAST.CDS.888

4. acetyl-CoA C-acyltransferase (decanoyl-CoA) (r), EC 2.3.1.16
   Acetyl-CoA + Decanoyl-CoA (n-C10:0CoA) ⇌ 3-Oxododecanoyl-CoA + CoA  (cytoplasm)
   Genes: ERR1203930.contigs.RAST.CDS.888

5. acetyl-CoA C-acyltransferase (dodecanoyl-CoA) (r), EC 2.3.1.16
   Acetyl-CoA + Dodecanoyl-CoA (n-C12:0CoA) ⇌ 3-Oxotetradecanoyl-CoA + CoA  (cytoplasm)
   Genes: ERR1203930.contigs.RAST.CDS.888

6. acetyl-CoA C-acyltransferase (tetradecanoyl-CoA) (r), EC 2.3.1.16
   Acetyl-CoA + Tetradecanoyl-CoA (n-C14:0CoA) ⇌ 3-oxopalmitoyl-CoA(4-) + CoA  (cytoplasm)
   Genes: ERR1203930.contigs.RAST.CDS.888

7. Acetyl Coenzyme A Carboxylase, EC 6.4.1.2
   Acetyl-CoA + ATP + Bicarbonate → ADP + H+ + Malonyl-CoA + phosphate  (cytoplasm)

8. Malonyl Coenzyme A-Acp Transacylase, EC 2.3.1.85
   acyl carrier protein + Malonyl-CoA ⇌ CoA + Malonyl-[acyl-carrier protein]  (cytoplasm)

9. Acetyl Coenzyme A Acp Transacylase, EC 2.3.1.38
   acyl carrier protein + Acetyl-CoA ⇌ Acetyl-ACP + CoA  (cytoplasm)